Heme O biosynthesis in Rubritalea squalenifaciens DSM 18772

Class: Porphyrin-containing compound metabolism. Proteins placed by automatic annotation (unreviewed entries).

Sub-pathway: heme O from protoheme
Step 1 of 1: heme o synthase (EC 2.5.1.141). Genes: ctaB (SAMN02745181_2588, A0A1M6M3D2)
  heme b + (2E,6E)-farnesyl diphosphate + H2O = Fe(II)-heme o + diphosphate [RHEA:28070]
